Phospholipid metabolism in Streptococcus urinalis 2285-97

Class: Lipid metabolism. Proteins placed by automatic annotation (unreviewed entries).

Member: acyl phosphate:glycerol-3-phosphate acyltransferase (EC 2.3.1.275). Genes: plsY (STRUR_1320, G5KGJ7)
  an acyl phosphate + sn-glycerol 3-phosphate = a 1-acyl-sn-glycero-3-phosphate + phosphate [RHEA:34075]
Member: phosphate acyltransferase (EC 2.3.1.274). Genes: plsX (STRUR_2266, G5KFJ9)
  a fatty acyl-[ACP] + phosphate = an acyl phosphate + holo-[ACP] [RHEA:42292]
